Valine, leucine and isoleucine biosynthesis in Rickettsia slovaca (strain 13-B)
Subsystem of Path2Models BMID000000140482, a genome-scale metabolic model of Rickettsia slovaca (strain 13-B). It holds 10 reactions and 4 genes.
The model assigns no subsystems; reactions are grouped by the KEGG pathway of their KEGG reaction, so a group may be only a fragment of its pathway. Arrows are two-way because the pipeline did not curate directions.

reaction | equation | compartment | EC | gene rule | PMID
L-Valine:pyruvate aminotransferase | 3-methyl-2-oxobutanoate + L-alanine zwitterion <=> L-valine zwitterion + pyruvate | intracellular | 2.6.1.66 | RSL_RS03055 | -
pyruvate:2-oxobutanoate acetaldehydetransferase (decarboxylating) | H(+) + 2-oxobutanoate + pyruvate <=> (S)-2-hydroxy-2-ethyl-3-oxobutanoate + CO(2) | intracellular | 2.2.1.6, 4.1.3.18 | - | -
L-Valine:2-oxoglutarate aminotransferase | 3-methyl-2-oxobutanoate + L-glutamate <=> L-valine zwitterion + 2-oxoglutarate | intracellular | 2.6.1.42, 2.6.1.6 | RSL_RS03055 or MetaCyc_GJCO_594_MONOMER | -
L-Isoleucine:2-oxoglutarate aminotransferase | 2-oxoglutarate + L-isoleucine zwitterion <=> (S)-3-methyl-2-oxovalerate + L-glutamate | intracellular | 2.6.1.42, 2.6.1.67 | RSL_RS03055 or MetaCyc_GJCO_594_MONOMER | -
L-Isoleucine:NAD+ oxidoreductase(deaminating) | H2O + L-isoleucine zwitterion + NAD(+) <=> H(+) + NADH(2-) + NH4(+) + (S)-3-methyl-2-oxovalerate | intracellular | 1.4.1.9 | RSL_RS03055 | -
(R)-2,3-Dihydroxy-3-methylpentanoate hydro-lyase | H2O + (S)-3-methyl-2-oxovalerate <=> (2R,3R)-2,3-dihydroxy-3-methylpentanoate | intracellular | 4.2.1.9 | - | -
L-leucine:NAD+ oxidoreductase (deaminating) | H(+) + NADH(2-) + NH4(+) + 4-methyl-2-oxopentanoate <=> L-leucine zwitterion + H2O + NAD(+) | intracellular | 1.4.1.9 | RSL_RS03055 | -
L-Leucine:2-oxoglutarate aminotransferase | 4-methyl-2-oxopentanoate + L-glutamate <=> L-leucine zwitterion + 2-oxoglutarate | intracellular | 2.6.1.42, 2.6.1.6, 2.6.1.67 | RSL_RS03055 or MetaCyc_GJCO_594_MONOMER | -
L-Valine:NAD+ oxidoreductase(deaminating) | H(+) + NADH(2-) + NH4(+) + 3-methyl-2-oxobutanoate <=> L-valine zwitterion + H2O + NAD(+) | intracellular | 1.4.1.23, 1.4.1.9 | RSL_RS03055 | -
L-threonine ammonia-lyase (2-oxobutanoate-forming) | NH4(+) + 2-oxobutanoate <=> L-threonine zwitterion | intracellular | 4.3.1.19 | RSL_RS03220 or MetaCyc_GJCO_628_MONOMER | -

Genes: RSL_RS03220, MetaCyc_GJCO_628_MONOMER, RSL_RS03055, MetaCyc_GJCO_594_MONOMER